# Starch and sucrose metabolism - Pseudohalocynthiibacter aestuariivivens
KEGG pathway paed00500
Organism: Pseudohalocynthiibacter aestuariivivens (Prokaryotes > Bacteria > Alphaproteobacteria > Pseudohalocynthiibacter)
The steps and any description are KEGG's general ones. This genome's genes are matched to them by orthology.
Class: Metabolism > Carbohydrate metabolism

[Reactions]
- D-Glucose 1-phosphate => UDP-glucose. UTP + D-Glucose 1-phosphate <=> Diphosphate + UDP-glucose (R00289, EC 2.7.7.9). Catalysed by UTP--glucose-1-phosphate uridylyltransferase: galU (G5B38_11205).
- D-Glucose 1-phosphate <=> D-Glucose 6-phosphate (R08639, EC 5.4.2.2). Catalysed by phosphomannomutase / phosphoglucomutase: G5B38_13585.
- D-Glucose 1-phosphate => CDP-glucose. CTP + D-Glucose 1-phosphate <=> Diphosphate + CDP-glucose (R00956, EC 2.7.7.33). Catalysed by glucose-1-phosphate cytidylyltransferase: rfbF (G5B38_06835).
- D-Glucose => D-Glucose 6-phosphate. ATP + D-Glucose <=> ADP + D-Glucose 6-phosphate (R00299, EC 2.7.1.2). Catalysed by glucokinase: G5B38_15205.
- D-Glucose 6-phosphate <=> D-Fructose 6-phosphate (R00771, EC 5.3.1.9). Catalysed by glucose-6-phosphate isomerase: pgi (G5B38_03875).
